EMBL GEMs Curtobacterium pusillum AA3: Transport, extracellular
Organism: Curtobacterium pusillum AA3
33 reactions and 20 genes.
The model file names no subsystems; reactions are grouped by the subsystem or pathway that their identifiers have in BiGG, VMH, KEGG or MetaCyc, so a group may be only a fragment of its pathway.

reaction | equation | compartment | EC | gene rule | PMID
ACALDt: Acetaldehyde reversible transport | Acetaldehyde [extracellular space] <-> Acetaldehyde [cytosol] | several | - | none (spontaneous) | -
ACNAMt2: N-acetylneuraminate proton symport | N-Acetylneuraminate [extracellular space] + H+ [extracellular space] -> N-Acetylneuraminate [cytosol] + H+ [cytosol] | several | - | WP_079238704.1 | -
AKGt2r: 2 oxoglutarate reversible transport via symport | 2-Oxoglutarate [extracellular space] + H+ [extracellular space] <-> 2-Oxoglutarate [cytosol] + H+ [cytosol] | several | - | WP_079238353.1 | -
ARGt2r: L arganine reversible transport via proton symport | L-Arginine [extracellular space] + H+ [extracellular space] -> L-Arginine [cytosol] + H+ [cytosol] | several | - | WP_079238762.1 | -
ARGt5r: ARGtiDF | L-Arginine [extracellular space] <-> L-Arginine [cytosol] | several | - | WP_079236569.1 | -
BUTt2r: Butyrate transport via proton symport, reversible | Butyrate (n-C4:0) [extracellular space] + H+ [extracellular space] <-> Butyrate (n-C4:0) [cytosol] + H+ [cytosol] | several | - | - | -
BZt: Benzoate transport (diffusion) | Benzoate [extracellular space] <-> Benzoate [cytosol] | several | - | none (spontaneous) | -
CITt2r: Citrate reversible transport via symport | Citrate [extracellular space] + H+ [extracellular space] -> Citrate [cytosol] + H+ [cytosol] | several | - | WP_099051898.1 | -
CO2t: CO2 transporter via diffusion | CO2 [extracellular space] <-> CO2 [cytosol] | several | - | none (spontaneous) | -
CYTDt4: Cytidine transport in via sodium symport | Cytidine [extracellular space] + Sodium [extracellular space] -> Cytidine [cytosol] + Sodium [cytosol] | several | - | - | -
DADNt2: Deoxyadenosine transport in via proton symport | Deoxyadenosine [extracellular space] + H+ [extracellular space] -> Deoxyadenosine [cytosol] + H+ [cytosol] | several | - | WP_079236188.1 | -
DRIBabc: Deoxyribose transport via ABC system | ATP [cytosol] + H2O [cytosol] + Deoxyribose [extracellular space] -> ADP [cytosol] + H+ [cytosol] + Phosphate [cytosol] + Deoxyribose [cytosol] | several | - | - | -
ETHAt: Ethanolamine transport via diffusion  extracellular | Ethanolamine [extracellular space] <-> Ethanolamine [cytosol] | several | - | - | -
FORt: Formate transport via diffusion | Formate [extracellular space] <-> Formate [cytosol] | several | - | - | -
GLYALDt: Glyceraldehyde facilitated diffusion | D-Glyceraldehyde [extracellular space] <-> D-Glyceraldehyde [cytosol] | several | - | WP_079236047.1 | -
GLYCt: Glycerol transport via channel | Glycerol [cytosol] <-> Glycerol [extracellular space] | several | - | WP_079236047.1 | -
GSNt2: Guanosine transport in via proton symport | Guanosine [extracellular space] + H+ [extracellular space] -> Guanosine [cytosol] + H+ [cytosol] | several | - | WP_079236188.1 | -
H2Ot: H2O transport via diffusion | H2O [extracellular space] <-> H2O [cytosol] | several | - | none (spontaneous) | -
H2St | Hydrogen sulfide [extracellular space] <-> Hydrogen sulfide [cytosol] | several | - | none (spontaneous) | -
Kt2r: Potassium reversible transport  via proton symport | H+ [extracellular space] + Potassium [extracellular space] -> H+ [cytosol] + Potassium [cytosol] | several | - | WP_079238137.1 or WP_079238983.1 or (WP_079236615.1 and WP_079238983.1) | -
LYSt5r: LYStiDF | L-Lysine [extracellular space] <-> L-Lysine [cytosol] | several | - | WP_079236569.1 | -
NAt3_1: Sodium proton antiporter  HNA is 11 | Sodium [cytosol] + H+ [extracellular space] -> H+ [cytosol] + Sodium [extracellular space] | several | - | WP_079237333.1 or WP_079237801.1 or WP_079237802.1 or WP_079237803.1 or WP_079238883.1 | -
NAt3_15: Sodium proton antiporter (H:NA is 1.5) | 2 Sodium [cytosol] + 3 H+ [extracellular space] -> 3 H+ [cytosol] + 2 Sodium [extracellular space] | several | - | WP_079237502.1 | -
NH4t: Ammonia reversible transport | Ammonium [extracellular space] <-> Ammonium [cytosol] | several | - | WP_079235890.1 (can also be spontaneous) | -
O2t: O2 transport  diffusion | O2 [extracellular space] <-> O2 [cytosol] | several | - | none (spontaneous) | -
PNTOt2: Pantothenate reversible transport via proton symport | H+ [extracellular space] + (R)-Pantothenate [extracellular space] <-> H+ [cytosol] + (R)-Pantothenate [cytosol] | several | - | WP_079236657.1 | -
PROt2r: L proline reversible transport via proton symport | H+ [extracellular space] + L-Proline [extracellular space] <-> H+ [cytosol] + L-Proline [cytosol] | several | - | WP_079239231.1 | -
THMt2: Thiamine transport in via proton symport | H+ [extracellular space] + Thiamin [extracellular space] -> H+ [cytosol] + Thiamin [cytosol] | several | - | - | -
UREAt: Urea transport via facilitate diffusion | Urea [extracellular space] <-> Urea [cytosol] | several | - | WP_079236047.1 | -
URIt4: Uridine transport in via sodium symport | Sodium [extracellular space] + Uridine [extracellular space] -> Sodium [cytosol] + Uridine [cytosol] | several | - | - | -
XTSNt2: Xanthosine transport in via proton symport | H+ [extracellular space] + Xanthosine [extracellular space] <-> H+ [cytosol] + Xanthosine [cytosol] | several | - | WP_079236188.1 | -
ORNt: Ornithine transport via diffusion | Ornithine [extracellular space] <-> Ornithine [cytosol] | several | - | WP_079236569.1 | -
PTRCORNt7: Putrescine/ornithine antiporter | Ornithine [cytosol] + Putrescine [extracellular space] <-> Putrescine [cytosol] + Ornithine [extracellular space] | several | - | WP_079238935.1 | -